Other Amino Acid Metabolism in Polaribacter haliotis RA4 7
Subsystem of EMBL GEMs Polaribacter haliotis RA4 7, a genome-scale metabolic model of Polaribacter haliotis RA4 7. It holds 3 reactions and 2 genes.
The model file names no subsystems; reactions are grouped by the subsystem or pathway that their identifiers have in BiGG, VMH, KEGG or MetaCyc, so a group may be only a fragment of its pathway.

- Choline + NAD+ => Betaine aldehyde + H+ + NADH in the cytosol. Choline dehydrogenase (EC 1.1.1.1), no gene assigned.
- D-Alanine + H2O + O2 => Hydrogen peroxide + Ammonium + Pyruvate in the cytosol. D amino acid oxidase (EC 1.4.3.3), encoded by WP_088355343.1.
- L-Alanine + Reduced glutathione => Cys-Gly + 5 L Glutamyl L alanine in the cytosol. G glutamyltransferase (EC 2.3.2.2), encoded by WP_088354309.1.